A KEGG organism pathway
Organism: Crenobacter cavernae (Prokaryotes > Bacteria > Betaproteobacteria > Crenobacter)
The steps and any description are KEGG's general ones. This genome's genes are matched to them by orthology.

## Reaction sequence 1
(1) L-Leucine <=> 4-Methyl-2-oxopentanoate. L-Leucine + 2-Oxoglutarate <=> 4-Methyl-2-oxopentanoate + L-Glutamate (R01090, EC 2.6.1.42). Catalysed by branched-chain amino acid aminotransferase: DWG20_11535.
(2) 4-Methyl-2-oxopentanoate + Enzyme N6-(lipoyl)lysine => [Dihydrolipoyllysine-residue (2-methylpropanoyl)transferase] S-(3-methylbutanoyl)dihydrolipoyllysine. 4-Methyl-2-oxopentanoate + Thiamin diphosphate <=> 3-Methyl-1-hydroxybutyl-ThPP + CO2 (R07601, EC 1.2.4.4). Catalysed by 2-oxoisovalerate dehydrogenase E1 component subunit alpha: pdhA (DWG20_14305); 2-oxoisovalerate dehydrogenase E1 component subunit beta: DWG20_14300. Then: 3-Methyl-1-hydroxybutyl-ThPP + Enzyme N6-(lipoyl)lysine <=> [Dihydrolipoyllysine-residue (2-methylpropanoyl)transferase] S-(3-methylbutanoyl)dihydrolipoyllysine + Thiamin diphosphate (R07602, EC 1.2.4.4). Catalysed by 2-oxoisovalerate dehydrogenase E1 component subunit alpha: pdhA; 2-oxoisovalerate dehydrogenase E1 component subunit beta: DWG20_14300.
(3) [Dihydrolipoyllysine-residue (2-methylpropanoyl)transferase] S-(3-methylbutanoyl)dihydrolipoyllysine => 3-Methylbutanoyl-CoA + Enzyme N6-(dihydrolipoyl)lysine. 3-Methylbutanoyl-CoA + Enzyme N6-(dihydrolipoyl)lysine <=> CoA + [Dihydrolipoyllysine-residue (2-methylpropanoyl)transferase] S-(3-methylbutanoyl)dihydrolipoyllysine (R04097, EC 2.3.1.168). Catalysed by 2-oxoisovalerate dehydrogenase E2 component (dihydrolipoyl transacylase): DWG20_14295.
(4) Enzyme N6-(dihydrolipoyl)lysine => Enzyme N6-(lipoyl)lysine. Enzyme N6-(dihydrolipoyl)lysine + NAD+ <=> Enzyme N6-(lipoyl)lysine + NADH + H+ (R07618, EC 1.8.1.4). Catalysed by dihydrolipoyl dehydrogenase: lpdA (DWG20_00965), lpdA (DWG20_06495), DWG20_13515.
(5) From the product of step 3: 3-Methylbutanoyl-CoA => 3-Methylcrotonyl-CoA. 3-Methylbutanoyl-CoA + FAD <=> 3-Methylcrotonyl-CoA + FADH2 (R04095, EC 1.3.8.4). Catalysed by isovaleryl-CoA dehydrogenase: DWG20_14145.
(6) 3-Methylcrotonyl-CoA => 3-Methylglutaconyl-CoA. ATP + 3-Methylcrotonyl-CoA + HCO3- <=> ADP + Orthophosphate + 3-Methylglutaconyl-CoA (R04138, EC 6.4.1.4). Catalysed by 3-methylcrotonyl-CoA carboxylase beta subunit: DWG20_14150.
(7) 3-Methylglutaconyl-CoA <=> (S)-3-Hydroxy-3-methylglutaryl-CoA. (S)-3-Hydroxy-3-methylglutaryl-CoA <=> 3-Methylglutaconyl-CoA + H2O (R02085, EC 4.2.1.18). Catalysed by methylglutaconyl-CoA hydratase: DWG20_14155, DWG20_10695.
(8) (S)-3-Hydroxy-3-methylglutaryl-CoA => Acetoacetate. (S)-3-Hydroxy-3-methylglutaryl-CoA <=> Acetyl-CoA + Acetoacetate (R01360, EC 4.1.3.4). Catalysed by hydroxymethylglutaryl-CoA lyase: DWG20_10460.

## Further reactions
- 3-Methyl-2-oxobutanoic acid + Thiamin diphosphate => 2-Methyl-1-hydroxypropyl-ThPP. 3-Methyl-2-oxobutanoic acid + Thiamin diphosphate <=> 2-Methyl-1-hydroxypropyl-ThPP + CO2 (R07599, EC 1.2.4.4). Catalysed by 2-oxoisovalerate dehydrogenase E1 component subunit alpha: pdhA; 2-oxoisovalerate dehydrogenase E1 component subunit beta: DWG20_14300.
- 2-Methyl-1-hydroxypropyl-ThPP + Enzyme N6-(lipoyl)lysine <=> [Dihydrolipoyllysine-residue (2-methylpropanoyl)transferase] S-(2-methylpropanoyl)dihydrolipoyllysine + Thiamin diphosphate (R07600, EC 1.2.4.4). Catalysed by 2-oxoisovalerate dehydrogenase E1 component subunit alpha: pdhA; 2-oxoisovalerate dehydrogenase E1 component subunit beta: DWG20_14300.
- (S)-3-Methyl-2-oxopentanoic acid + Thiamin diphosphate => 2-Methyl-1-hydroxybutyl-ThPP. (S)-3-Methyl-2-oxopentanoic acid + Thiamin diphosphate <=> 2-Methyl-1-hydroxybutyl-ThPP + CO2 (R07603, EC 1.2.4.4). Catalysed by 2-oxoisovalerate dehydrogenase E1 component subunit alpha: pdhA; 2-oxoisovalerate dehydrogenase E1 component subunit beta: DWG20_14300.
- Enzyme N6-(lipoyl)lysine + 2-Methyl-1-hydroxybutyl-ThPP => [Dihydrolipoyllysine-residue (2-methylpropanoyl)transferase] S-(2-methylbutanoyl)dihydrolipoyllysine + Thiamin diphosphate. 2-Methyl-1-hydroxybutyl-ThPP + Enzyme N6-(lipoyl)lysine <=> [Dihydrolipoyllysine-residue (2-methylpropanoyl)transferase] S-(2-methylbutanoyl)dihydrolipoyllysine + Thiamin diphosphate (R07604, EC 1.2.4.4). Catalysed by 2-oxoisovalerate dehydrogenase E1 component subunit alpha: pdhA; 2-oxoisovalerate dehydrogenase E1 component subunit beta: DWG20_14300.
- [Dihydrolipoyllysine-residue (2-methylpropanoyl)transferase] S-(2-methylbutanoyl)dihydrolipoyllysine => (S)-2-Methylbutanoyl-CoA + Enzyme N6-(dihydrolipoyl)lysine. (S)-2-Methylbutanoyl-CoA + Enzyme N6-(dihydrolipoyl)lysine <=> CoA + [Dihydrolipoyllysine-residue (2-methylpropanoyl)transferase] S-(2-methylbutanoyl)dihydrolipoyllysine (R03174, EC 2.3.1.168). Catalysed by 2-oxoisovalerate dehydrogenase E2 component (dihydrolipoyl transacylase): DWG20_14295.
- 2-Methylacetoacetyl-CoA => Propanoyl-CoA + Acetyl-CoA. Propanoyl-CoA + Acetyl-CoA <=> CoA + 2-Methylacetoacetyl-CoA (R00927, EC 2.3.1.16). Catalysed by acetyl-CoA acyltransferase: DWG20_11655.
- Acetyl-CoA <=> Acetoacetyl-CoA. 2 Acetyl-CoA <=> CoA + Acetoacetyl-CoA (R00238, EC 2.3.1.16, 2.3.1.9). Catalysed by acetyl-CoA C-acetyltransferase: DWG20_13770, DWG20_10520; acetyl-CoA acyltransferase: DWG20_11655.
- [Dihydrolipoyllysine-residue (2-methylpropanoyl)transferase] S-(2-methylpropanoyl)dihydrolipoyllysine => 2-Methylpropanoyl-CoA + Enzyme N6-(dihydrolipoyl)lysine. 2-Methylpropanoyl-CoA + Enzyme N6-(dihydrolipoyl)lysine <=> CoA + [Dihydrolipoyllysine-residue (2-methylpropanoyl)transferase] S-(2-methylpropanoyl)dihydrolipoyllysine (R02662, EC 2.3.1.168). Catalysed by 2-oxoisovalerate dehydrogenase E2 component (dihydrolipoyl transacylase): DWG20_14295.
- (S)-Methylmalonate semialdehyde => Methylmalonate. (S)-Methylmalonate semialdehyde + NAD+ + H2O <=> Methylmalonate + NADH + H+ (R03869, EC 1.2.1.3). Catalysed by aldehyde dehydrogenase (NAD+): DWG20_01485.
- Acetoacetate => Acetoacetyl-CoA. ATP + Acetoacetate + CoA <=> AMP + Diphosphate + Acetoacetyl-CoA (R01357, EC 6.2.1.16). Catalysed by acetoacetyl-CoA synthetase: DWG20_10455.
- L-Valine <=> 3-Methyl-2-oxobutanoic acid. L-Valine + 2-Oxoglutarate <=> 3-Methyl-2-oxobutanoic acid + L-Glutamate (R01214, EC 2.6.1.42). Catalysed by branched-chain amino acid aminotransferase: DWG20_11535.
- 2-Methyl-3-oxopropanoate => Propanoyl-CoA. 2-Methyl-3-oxopropanoate + CoA + NAD+ <=> Propanoyl-CoA + CO2 + NADH + H+ (R00922, EC 1.2.1.27). Catalysed by malonate-semialdehyde dehydrogenase (acetylating) / methylmalonate-semialdehyde dehydrogenase: mmsA (DWG20_08560).
- L-Isoleucine <=> (S)-3-Methyl-2-oxopentanoic acid. L-Isoleucine + 2-Oxoglutarate <=> (S)-3-Methyl-2-oxopentanoic acid + L-Glutamate (R02199, EC 2.6.1.42). Catalysed by branched-chain amino acid aminotransferase: DWG20_11535.
- L-3-Aminoisobutanoate <=> (S)-Methylmalonate semialdehyde. L-Alanine + (S)-Methylmalonate semialdehyde <=> Pyruvate + L-3-Aminoisobutanoate (R04187, EC 2.6.1.18). Catalysed by beta-alanine--pyruvate transaminase: DWG20_08555.

Name of this pathway: Valine, leucine and isoleucine degradation - Crenobacter cavernae
KEGG pathway ccah00280
Class: Metabolism > Amino acid metabolism
